A KEGG organism pathway
Organism: Muscardinus avellanarius (hazel dormouse)
The steps and any description are KEGG's general ones. This genome's genes are matched to them by orthology.
Only part of this genome's gene assignments is listed here.

[Reactions]
- D-Mannose => D-Mannose 6-phosphate. ATP + D-Mannose <=> ADP + D-Mannose 6-phosphate (R01326, EC 2.7.1.1). Catalysed by hexokinase: HK1 (308261768), HKDC1 (308261769), HK2 (308273783), HK3 (308279366).
- GDP-mannose => GDP-4-dehydro-6-deoxy-D-mannose. GDP-mannose <=> GDP-4-dehydro-6-deoxy-D-mannose + H2O (R00888, EC 4.2.1.47). Catalysed by GDPmannose 4,6-dehydratase: GMDS (308273635).
- D-Fructose => D-Fructose 6-phosphate. ATP + D-Fructose <=> ADP + D-Fructose 6-phosphate (R00760, EC 2.7.1.1). Catalysed by hexokinase: HK1, HKDC1, HK2, HK3.
- D-Fructose 6-phosphate => D-Fructose 1,6-bisphosphate. ATP + D-Fructose 6-phosphate <=> ADP + D-Fructose 1,6-bisphosphate (R00756, EC 2.7.1.11). Catalysed by 6-phosphofructokinase 1: PFKL (308263115), PFKM (308269817), PFKP (308277780).
- D-Fructose 1,6-bisphosphate <=> D-Glyceraldehyde 3-phosphate. D-Fructose 1,6-bisphosphate <=> Glycerone phosphate + D-Glyceraldehyde 3-phosphate (R01068, EC 4.1.2.13). Catalysed by fructose-bisphosphate aldolase, class I: ALDOA (308269353), ALDOB (308272707), ALDOC (308275849).
- D-Glyceraldehyde 3-phosphate <=> Glycerone phosphate (R01015, EC 5.3.1.1). Catalysed by triosephosphate isomerase (TIM): TPI1 (308269869).
- beta-D-Fructose 2,6-bisphosphate => D-Fructose 6-phosphate. beta-D-Fructose 2,6-bisphosphate + H2O <=> D-Fructose 6-phosphate + Orthophosphate (R00763, EC 3.1.3.46). Catalysed by 6-phosphofructo-2-kinase / fructose-2,6-biphosphatase 3: PFKFB3 (308277756); 6-phosphofructo-2-kinase / fructose-2,6-biphosphatase 2: PFKFB2 (308265335).
- D-Fructose 1-phosphate <=> Glycerone phosphate + D-Glyceraldehyde (R02568, EC 4.1.2.13). Catalysed by fructose-bisphosphate aldolase, class I: ALDOA, ALDOB, ALDOC.
- D-Glyceraldehyde => D-Glyceraldehyde 3-phosphate. ATP + D-Glyceraldehyde <=> ADP + D-Glyceraldehyde 3-phosphate (R01059, EC 2.7.1.28). Catalysed by triose/dihydroxyacetone kinase / FAD-AMP lyase (cyclizing): TKFC (308272777).
- beta-D-Fructose 2,6-bisphosphate => beta-D-Fructose 6-phosphate. beta-D-Fructose 2,6-bisphosphate + H2O <=> beta-D-Fructose 6-phosphate + Orthophosphate (R02731, EC 3.1.3.46). Catalysed by 6-phosphofructo-2-kinase / fructose-2,6-biphosphatase 3: PFKFB3.
- D-Sorbitol <=> alpha-D-Glucose. D-Sorbitol + NADP+ <=> alpha-D-Glucose + NADPH + H+ (R01787, EC 1.1.1.21). Catalysed by aldehyde reductase: LOC308267024 (308267024).
- L-Fucose 1-phosphate <=> GDP-L-fucose. GTP + L-Fucose 1-phosphate <=> Diphosphate + GDP-L-fucose (R01951, EC 2.7.7.30). Catalysed by fucose-1-phosphate guanylyltransferase: FPGT (308259631).

The pathway described above: Fructose and mannose metabolism - Muscardinus avellanarius (hazel dormouse)
KEGG pathway mave00051
Class: Metabolism > Carbohydrate metabolism

[Modules complete in this genome]
- GDP-Man biosynthesis, Man => GDP-Man (M01015)
